A KEGG organism pathway
Organism: Sulfuracidifex tepidarius (Prokaryotes > Archaea > Thermoproteota > Sulfuracidifex)
Derived from the reference map by orthology, which does not show that the pathway is active here.

Genes
* IC006_1229: 4-hydroxybutyrate--CoA ligase 1 [K01897; EC 6.2.1.3]
* IC006_1475: Mevalonate kinase [K00869; EC 2.7.1.36]
* IC006_2831: Isocitrate dehydrogenase [K00031; EC 1.1.1.42]
* IC006_1581: Superoxide dismutase [Fe] [K04564; EC 1.15.1.1]

Name of this pathway: Peroxisome - Sulfuracidifex tepidarius
KEGG pathway step04146
Class: Cellular Processes > Transport and catabolism
